# RNA processing > mRNA sequestration > mRNA-binding regulatory factor (RBP45/47)

Organism: Eucalyptus grandis
Source: MapMan bin assignment (PLAZA 5.0)

Genes assigned to this bin (7):
Eucgr.D01313 LOC104421524 LOC104430381 LOC104441395 LOC104449345 LOC104450235 LOC104453223

Identifier: 16.8.4
Parent bin: RNA processing > mRNA sequestration
